Organism: Hydrogenovibrio crunogenus. Proteins placed by automatic annotation (unreviewed entries).

Sub-pathway: L-tryptophan from chorismate
Step 1 of 5: anthranilate synthase (EC 4.1.3.27). Genes: trpE (GHNINEIG_00276, A0A4P7NZ83)
  chorismate + L-glutamine = anthranilate + pyruvate + L-glutamate + H(+) [RHEA:21732]
Step 2 of 5: anthranilate phosphoribosyltransferase (EC 2.4.2.18). Genes: trpD_1 (GHNINEIG_00278, A0A4V1C8K8)
  N-(5-phospho-beta-D-ribosyl)anthranilate + diphosphate = 5-phospho-alpha-D-ribose 1-diphosphate + anthranilate [RHEA:11768]
Step 3 of 5: phosphoribosylanthranilate isomerase (EC 5.3.1.24). Genes: trpF (GHNINEIG_00865, A0A4P7NYT8)
  N-(5-phospho-beta-D-ribosyl)anthranilate = 1-(2-carboxyphenylamino)-1-deoxy-D-ribulose 5-phosphate [RHEA:21540]
Step 4 of 5: indole-3-glycerol-phosphate synthase (EC 4.1.1.48). Genes: trpC (GHNINEIG_00279, A0A4P7NXP9)
  1-(2-carboxyphenylamino)-1-deoxy-D-ribulose 5-phosphate + H(+) = (1S,2R)-1-C-(indol-3-yl)glycerol 3-phosphate + CO2 + H2O [RHEA:23476]
Step 5 of 5: tryptophan synthase (EC 4.2.1.20). Genes: trpA (GHNINEIG_00867, A0A4P7NYF3), trpB_1 (GHNINEIG_00866, A0A4P7NZ11), trpB_2 (GHNINEIG_02106, A0A4P7P1N7)
  (1S,2R)-1-C-(indol-3-yl)glycerol 3-phosphate + L-serine = D-glyceraldehyde 3-phosphate + L-tryptophan + H2O [RHEA:10532]

Pathway: L-tryptophan biosynthesis (amino-acid biosynthesis) in Hydrogenovibrio crunogenus.
